Organism: Zoysia japonica ssp. nagirizaki
Source: MapMan bin assignment (PLAZA 5.0)

Genes assigned to this bin (2):
- Zjn_sc00027.1.g03820.1.am.mkhc
- Zjn_sc00002.1.g05280.1.sm.mkhc

MapMan bin: Multi-process regulation > SnRK1-kinase regulatory system > SnRK1 protein kinase complex > catalytic subunit alpha
Identifier: 27.3.1.1
Parent bin: Multi-process regulation > SnRK1-kinase regulatory system > SnRK1 protein kinase complex
